Pathway: Aminoacyl-tRNA biosynthesis - Fusobacterium pseudoperiodonticum
KEGG pathway fpd00970
Organism: Fusobacterium pseudoperiodonticum (Prokaryotes > Bacteria > Fusobacteriota > Fusobacterium)
Genes are placed on KEGG's reference pathway by orthology. The organism may not use every step.
Class: Genetic Information Processing > Translation

## Reactions
L-Glutamate => L-Glutamyl-tRNA(Glu). tRNA(Glu) + L-Glutamate + ATP <=> L-Glutamyl-tRNA(Glu) + Diphosphate + AMP (R05578, EC 6.1.1.17). Catalysed by glutamyl-tRNA synthetase: CTM68_01110.

## Other genes on the map
CTM68_03770: tRNA-Ala [K14218]
CTM68_05105: tRNA-Ala [K14218]
CTM68_01780: tRNA-Arg [K14219]
CTM68_02165: tRNA-Arg [K14219]
CTM68_03975: tRNA-Arg [K14219]
CTM68_06510: tRNA-Arg [K14219]
CTM68_04975: tRNA-Asn [K14220]
CTM68_09195: tRNA-Asn [K14220]
CTM68_03945: tRNA-Asp [K14221]
CTM68_05120: tRNA-Asp [K14221]
CTM68_05155: tRNA-Asp [K14221]
CTM68_05145: tRNA-Cys [K14222]
CTM68_05065: tRNA-Gln [K14223]
CTM68_06025: tRNA-Gln [K14223]
CTM68_03965: tRNA-Glu [K14224]
CTM68_05130: tRNA-Glu [K14224]
CTM68_05945: tRNA-Glu [K14224]
CTM68_03985: tRNA-Gly [K14225]
CTM68_05140: tRNA-Gly [K14225]
CTM68_06005: tRNA-Gly [K14225]
CTM68_06010: tRNA-His [K14226]
CTM68_03775: tRNA-Ile [K14227]
CTM68_03995: tRNA-Leu [K14228]
CTM68_05110: tRNA-Leu [K14228]
CTM68_06020: tRNA-Leu [K14228]
CTM68_06515: tRNA-Leu [K14228]
CTM68_03980: tRNA-Lys [K14229]
CTM68_05135: tRNA-Lys [K14229]
CTM68_06015: tRNA-Lys [K14229]
CTM68_03970: tRNA-Met [K14230]
CTM68_03990: tRNA-Met [K14230]
CTM68_05100: tRNA-Met [K14230]
CTM68_03955: tRNA-Phe [K14231]
CTM68_05150: tRNA-Phe [K14231]
CTM68_05070: tRNA-Pro [K14232]
CTM68_06000: tRNA-Pro [K14232]
CTM68_03960: tRNA-Ser [K14233]
CTM68_07870: tRNA-Ser [K14233]
CTM68_05115: tRNA-Thr [K14234]
CTM68_05950: tRNA-Thr [K14234]
CTM68_04390: tRNA-Trp [K14235]
CTM68_05940: tRNA-Tyr [K14236]
CTM68_03950: tRNA-Val [K14237]
CTM68_05125: tRNA-Val [K14237]
CTM68_05160: tRNA-Val [K14237]
CTM68_10920: Asp-tRNA(Asn)/Glu-tRNA(Gln) amidotransferase GatCAB subunit
CTM68_10915: Asp-tRNA(Asn)/Glu-tRNA(Gln) amidotransferase GatCAB subunit
CTM68_10925: Asp-tRNA(Asn)/Glu-tRNA(Gln) amidotransferase GatCAB subunit
